One subsystem of Gut microbiome atlas model msp_0293, a genome-scale metabolic model of unclassified Bacteroides (metagenomic species pangenome msp_0293): 16 reactions.
The model file names no subsystems; reactions are grouped by the subsystem or pathway that their identifiers have in BiGG, VMH, KEGG or MetaCyc, so a group may be only a fragment of its pathway.

- H2O + GTP => Formamidopyrimidine nucleoside triphosphate in the cytosol. GTP 7,8-8,9-dihydrolase (EC 3.5.4.16), no gene assigned.
- H2O + Formamidopyrimidine nucleoside triphosphate <=> Formate + H+ + 2,5-Diaminopyrimidine nucleoside triphosphate in the cytosol. Formamidopyrimidine nucleoside triphosphate 7,8-8,9-dihydrolase (EC 3.5.4.16), no gene assigned.
- 2,5-Diaminopyrimidine nucleoside triphosphate <=> 2,5-Diamino-6-(5'-triphosphoryl-3',4'-trihydroxy-2'-oxopentyl)- amino-4-oxopyrimidine in the cytosol. GTP 7,8-8,9-dihydrolase (EC 3.5.4.16, 6.-.-.-), no gene assigned.
- 2,5-Diamino-6-(5'-triphosphoryl-3',4'-trihydroxy-2'-oxopentyl)- amino-4-oxopyrimidine => H2O + 7,8-Dihydroneopterin 3'-triphosphate in the cytosol. 2-Amino-4-hydroxy-6-(erythro-1,2,3-trihydroxypropyl) (EC 3.5.4.16), no gene assigned.
- 7,8-Dihydroneopterin 3'-triphosphate <=> H+ + Triphosphate + 6-Pyruvoyltetrahydropterin in the cytosol. 2-Amino-4-hydroxy-6-(erythro-1,2,3-trihydroxypropyl) (EC 4.2.3.12), no gene assigned.
- 3 H2O + 7,8-Dihydroneopterin 3'-triphosphate => 3 Phosphate + 3 H+ + Dihydroneopterin in the cytosol. 2-Amino-4-hydroxy-6-(erythro-1,2,3-trihydroxypropyl) (EC 3.1.3.1), no gene assigned.
- Dihydroneopterin <=> Glycolaldehyde + 6-hydroxymethyl dihydropterin in the cytosol. 2-Amino-4-hydroxy-6-(D-erythro-1,2,3-trihydroxypropyl)-7,8- (EC 4.1.2.25), no gene assigned.
- ABEE + 6-hydroxymethyl dihydropterin => H2O + Dihydropteroate in the cytosol. 2-Amino-4-hydroxy-6-hydroxymethyl-7,8-dihydropteridine:4- (EC 2.5.1.15), no gene assigned.
- ATP + L-Glutamate + Dihydropteroate => ADP + Phosphate + H+ + Dihydrofolate in the cytosol. 7,8-dihydropteroate:L-glutamate ligase (ADP-forming) (EC 6.3.2.12, 6.3.2.17), no gene assigned.
- ATP + 6-hydroxymethyl dihydropterin => AMP + 2-Amino-4-hydroxy-6-hydroxymethyl-7-8-dihydropteridinediphosphate in the cytosol. ATP:2-amino-4-hydroxy-6-hydroxymethyl-7,8-dihydropteridine (EC 2.7.6.3), no gene assigned.
- ABEE + 2-Amino-4-hydroxy-6-hydroxymethyl-7-8-dihydropteridinediphosphate => PPi + Dihydropteroate in the cytosol. 2-Amino-4-hydroxy-6-hydroxymethyl-7,8-dihydropteridine- (EC 2.5.1.15), no gene assigned.
- L-Glutamine + Chorismate => L-Glutamate + ADC in the cytosol. chorismate:L-glutamine aminotransferase (EC 2.6.1.85), no gene assigned.
- ATP + L-Glutamate + Tetrahydrofolate => ADP + Phosphate + H+ + THF-L-glutamate in the cytosol. Tetrahydrofolate:L-glutamate gamma-ligase (ADP-forming) (EC 6.3.2.17), no gene assigned.
- ADC => Pyruvate + H+ + ABEE in the cytosol. 4-amino-4-deoxychorismate pyruvate-lyase (EC 4.1.3.38), no gene assigned.
- NADH + H+ + Dihydrobiopterin => NAD + Tetrahydrobiopterin in the cytosol. NADH:6,7-dihydropteridine oxidoreductase (EC 1.5.1.34), no gene assigned.
- NADPH + H+ + Dihydrobiopterin => NADP + Tetrahydrobiopterin in the cytosol. NADPH:6,7-dihydropteridine oxidoreductase (EC 1.5.1.34), no gene assigned.

Subsystem: Folate biosynthesis